# RNA polymerase - Mercenaria mercenaria (northern quahog)
KEGG pathway mmer03020
Organism: Mercenaria mercenaria (northern quahog) (Eukaryotes > Animals > other Protostomes > Mollusks)
The steps and any description are KEGG's general ones. This genome's genes are matched to them by orthology.
Class: Genetic Information Processing > Transcription

## Genes
  123546580: DNA-directed RNA polymerase II subunit RPB2 isoform X1 [K03010; EC 2.7.7.6]
  123554921: DNA-directed RNA polymerase II subunit RPB1-like [K03006; EC 2.7.7.6]
  128557687: DNA-directed RNA polymerase II subunit RPB3-like [K03011]
  123549086: DNA-directed RNA polymerase II subunit RPB3-like [K03011]
  123533939: DNA-directed RNA polymerase II subunit RPB11-a-like [K03008]
  123527558: DNA-directed RNA polymerase II subunit RPB4-like [K03012]
  123559527: DNA-directed RNA polymerase II subunit RPB7 [K03015]
  123529325: DNA-directed RNA polymerase II subunit RPB9-like [K03017]
  123566531: DNA-directed RNA polymerase II subunit GRINL1A-like [K21987]
  123551797: DNA-directed RNA polymerase III subunit RPC2-like isoform X1 [K03021; EC 2.7.7.6]
  123564296: DNA-directed RNA polymerase III subunit RPC1-like isoform X1 [K03018; EC 2.7.7.6]
  123557525: DNA-directed RNA polymerases I and III subunit RPAC2-like [K03020]
  123542905: DNA-directed RNA polymerases I and III subunit RPAC1-like [K03027]
  123565427: DNA-directed RNA polymerase III subunit RPC3-like [K03023]
  123563161: DNA-directed RNA polymerase III subunit RPC4-like [K03026]
  123564978: DNA-directed RNA polymerase III subunit RPC5-like isoform X1 [K14721]
  123533107: DNA-directed RNA polymerase III subunit RPC6-like isoform X1 [K03025]
  123566272: DNA-directed RNA polymerase III subunit RPC7-like [K03024]
  123563159: DNA-directed RNA polymerase III subunit RPC8-like [K03022]
  123523468: DNA-directed RNA polymerase III subunit RPC9-like [K25304]
  128552772: DNA-directed RNA polymerase III subunit RPC9-like [K25304]
  123530999: DNA-directed RNA polymerase I subunit RPA2-like [K03002; EC 2.7.7.6]
  123551623: DNA-directed RNA polymerase I subunit RPA1-like [K02999; EC 2.7.7.6]
  123544161: DNA-directed RNA polymerase I subunit RPA12-like [K03000]
  123557464: DNA-directed RNA polymerase I subunit RPA49-like [K03005]
  123524342: DNA-directed RNA polymerases I, II, and III subunit RPABC1 [K03013]
  123551828: DNA-directed RNA polymerases I, II, and III subunit RPABC2-like [K03014]
  123559369: DNA-directed RNA polymerases I, II, and III subunit RPABC3-like [K03016]
